A KEGG organism pathway
Organism: Pseudodesulfovibrio piezophilus (Prokaryotes > Bacteria > Thermodesulfobacteriota > Pseudodesulfovibrio)
Projected from a reference pathway through KEGG orthologs, so not all of it need apply to this organism.

Reaction sequence 1 (genes listed for only part of it):
1) Sulfur-carrier protein => Adenylyl-[sulfur-carrier protein]. Sulfur-carrier protein + ATP <=> Adenylyl-[sulfur-carrier protein] + Diphosphate (R07459, EC 2.7.7.73). Catalysed by sulfur carrier protein ThiS adenylyltransferase: BN4_10828.
2) Adenylyl-[sulfur-carrier protein] => Thiocarboxy-[sulfur-carrier protein]. Reaction R07461. No gene is listed for this step.
3) New starting compound: L-Tyrosine => Iminoglycine. L-Tyrosine + S-Adenosyl-L-methionine + Reduced acceptor <=> Iminoglycine + 4-Cresol + 5'-Deoxyadenosine + L-Methionine + Acceptor (R10246, EC 4.1.99.19). Catalysed by 2-iminoacetate synthase: BN4_10829.
4) 1-Deoxy-D-xylulose 5-phosphate + Iminoglycine + Thiocarboxy-[sulfur-carrier protein] => 2-[(2R,5Z)-2-Carboxy-4-methylthiazol-5(2H)-ylidene]ethyl phosphate. 1-Deoxy-D-xylulose 5-phosphate + Iminoglycine + Thiocarboxy-[sulfur-carrier protein] <=> 2-[(2R,5Z)-2-Carboxy-4-methylthiazol-5(2H)-ylidene]ethyl phosphate + Sulfur-carrier protein + 2 H2O (R10247, EC 2.8.1.10). Catalysed by thiazole synthase: thiG (BN4_10830).
5) 2-[(2R,5Z)-2-Carboxy-4-methylthiazol-5(2H)-ylidene]ethyl phosphate => 2-(2-Carboxy-4-methylthiazol-5-yl)ethyl phosphate. Reaction R09977. No gene is listed for this step.
6) New starting compound: Aminoimidazole ribotide => 4-Amino-2-methyl-5-(phosphooxymethyl)pyrimidine. Aminoimidazole ribotide + S-Adenosyl-L-methionine <=> 4-Amino-2-methyl-5-(phosphooxymethyl)pyrimidine + 5'-Deoxyadenosine + L-Methionine + Formate + CO (R03472, EC 4.1.99.17). Catalysed by phosphomethylpyrimidine synthase: thiC (BN4_10826).
7) 4-Amino-2-methyl-5-(phosphooxymethyl)pyrimidine => 4-Amino-5-hydroxymethyl-2-methylpyrimidine diphosphate. ATP + 4-Amino-2-methyl-5-(phosphooxymethyl)pyrimidine <=> ADP + 4-Amino-5-hydroxymethyl-2-methylpyrimidine diphosphate (R04509, EC 2.7.4.7). Catalysed by hydroxymethylpyrimidine kinase / phosphomethylpyrimidine kinase / thiamine-phosphate diphosphorylase: BN4_10299.
8) 4-Amino-5-hydroxymethyl-2-methylpyrimidine diphosphate + 2-(2-Carboxy-4-methylthiazol-5-yl)ethyl phosphate => Thiamin monophosphate. 4-Amino-5-hydroxymethyl-2-methylpyrimidine diphosphate + 2-(2-Carboxy-4-methylthiazol-5-yl)ethyl phosphate <=> Thiamin monophosphate + Diphosphate + CO2 (R10712, EC 2.5.1.3). Catalysed by thiamine-phosphate pyrophosphorylase: thiE (BN4_10827); hydroxymethylpyrimidine kinase / phosphomethylpyrimidine kinase / thiamine-phosphate diphosphorylase: BN4_10299.
9) Thiamin monophosphate => Thiamin diphosphate. ATP + Thiamin monophosphate <=> ADP + Thiamin diphosphate (R00617, EC 2.7.4.16). Catalysed by thiamine-monophosphate kinase: BN4_10374.

Reaction sequence 2 (genes listed for only part of it):
1) 5-(2-Hydroxyethyl)-4-methylthiazole => 4-Methyl-5-(2-phosphooxyethyl)thiazole. Reaction R04448. No gene is listed for this step.
2) New starting compound: 4-Amino-5-hydroxymethyl-2-methylpyrimidine => 4-Amino-2-methyl-5-(phosphooxymethyl)pyrimidine. ATP + 4-Amino-5-hydroxymethyl-2-methylpyrimidine <=> ADP + 4-Amino-2-methyl-5-(phosphooxymethyl)pyrimidine (R03471, EC 2.7.1.49). Catalysed by hydroxymethylpyrimidine kinase / phosphomethylpyrimidine kinase / thiamine-phosphate diphosphorylase: BN4_10299.
3) 4-Amino-2-methyl-5-(phosphooxymethyl)pyrimidine => 4-Amino-5-hydroxymethyl-2-methylpyrimidine diphosphate. Reaction R04509 (BN4_10299), as in step 7 of reaction sequence 1.
4) 4-Amino-5-hydroxymethyl-2-methylpyrimidine diphosphate + 4-Methyl-5-(2-phosphooxyethyl)thiazole => Thiamin monophosphate. 4-Amino-5-hydroxymethyl-2-methylpyrimidine diphosphate + 4-Methyl-5-(2-phosphooxyethyl)thiazole <=> Diphosphate + Thiamin monophosphate (R03223, EC 2.5.1.3). Catalysed by thiamine-phosphate pyrophosphorylase: thiE; hydroxymethylpyrimidine kinase / phosphomethylpyrimidine kinase / thiamine-phosphate diphosphorylase: BN4_10299.

Further reactions:
* Thiamin monophosphate => Thiamine. Thiamin monophosphate + H2O <=> Thiamine + Orthophosphate (R02135, EC 3.1.3.1). Catalysed by alkaline phosphatase: phoA (BN4_10157).
* Thiamin diphosphate => Thiamin triphosphate. Thiamin diphosphate + ADP <=> Thiamin triphosphate + AMP (R11319, EC 2.7.4.3). Catalysed by adenylate kinase: adk (BN4_10720).
* D-Glyceraldehyde 3-phosphate + Pyruvate => 1-Deoxy-D-xylulose 5-phosphate. Pyruvate + D-Glyceraldehyde 3-phosphate <=> 1-Deoxy-D-xylulose 5-phosphate + CO2 (R05636, EC 2.2.1.7). Catalysed by 1-deoxy-D-xylulose-5-phosphate synthase: dxs (BN4_11491).
* [Enzyme]-cysteine + L-Cysteine => [Enzyme]-S-sulfanylcysteine. [Enzyme]-cysteine + L-Cysteine <=> [Enzyme]-S-sulfanylcysteine + L-Alanine (R07460, EC 2.8.1.7). Catalysed by cysteine desulfurase: nifS (BN4_10397).

The pathway described above: Thiamine metabolism - Pseudodesulfovibrio piezophilus
KEGG pathway dpi00730
Class: Metabolism > Metabolism of cofactors and vitamins
